MapMan bin: Vesicle trafficking > Golgi-ER retrograde trafficking > protein cargo receptor activities > membrane protein cargo receptor (RER1)
Species: Anthoceros agrestis
Database: MapMan bin assignment (PLAZA 5.0)
Identifier: 22.2.2.5
Parent bin: Vesicle trafficking > Golgi-ER retrograde trafficking > protein cargo receptor activities

Genes assigned to this bin (1):
- AagrBONN_evm.TU.Sc2ySwM_117.1406
